# Citrate cycle (TCA cycle) - Micrococcus porci
KEGG pathway mpor00020
Organism: Micrococcus porci (Prokaryotes > Bacteria > Actinomycetota > Micrococcus)
Genes are placed on KEGG's reference pathway by orthology. The organism may not use every step.
Class: Metabolism > Carbohydrate metabolism

The citrate cycle (TCA cycle, Krebs cycle) is an important aerobic pathway for the final steps of the oxidation of carbohydrates and fatty acids. The cycle starts with acetyl-CoA, the activated form of acetate, derived from glycolysis and pyruvate oxidation for carbohydrates and from beta oxidation of fatty acids. The two-carbon acetyl group in acetyl-CoA is transferred to the four-carbon compound of oxaloacetate to form the six-carbon compound of citrate. In a series of reactions two carbons in citrate are oxidized to CO2 and the reaction pathway supplies NADH for use in the oxidative phosphorylation and other metabolic processes. The pathway also supplies important precursor metabolites including 2-oxoglutarate. At the end of the cycle the remaining four-carbon part is transformed back to oxaloacetate. According to the genome sequence data, many organisms seem to lack genes for the full cycle, but contain genes for specific segments.

[Citrate cycle (TCA cycle, Krebs cycle) (module M00009, complete in this genome)]
1) Acetyl-CoA + Oxaloacetate <=> Citrate. Citrate + CoA <=> Acetyl-CoA + H2O + Oxaloacetate (R00351, EC 2.3.3.1, 2.3.3.5). Catalysed by citrate synthase: KW076_06325; 2-methylcitrate synthase: KW076_06995.
2) Citrate <=> Isocitrate. Citrate <=> cis-Aconitate + H2O (R01325, EC 4.2.1.3). Catalysed by aconitate hydratase A / 2-methylisocitrate dehydratase: acnA (KW076_07510). Then: Isocitrate <=> cis-Aconitate + H2O (R01900, EC 4.2.1.3). Catalysed by aconitate hydratase A / 2-methylisocitrate dehydratase: acnA. Alternatively: Citrate <=> Isocitrate (R01324, EC 4.2.1.3). Catalysed by aconitate hydratase A / 2-methylisocitrate dehydratase: acnA.
3) Isocitrate => 2-Oxoglutarate. Isocitrate + NADP+ <=> Oxalosuccinate + NADPH + H+ (R01899, EC 1.1.1.42). Catalysed by isocitrate dehydrogenase: KW076_12135. Then: Oxalosuccinate <=> 2-Oxoglutarate + CO2 (R00268, EC 1.1.1.42). Catalysed by isocitrate dehydrogenase: KW076_12135. Alternatively: Isocitrate + NADP+ <=> 2-Oxoglutarate + CO2 + NADPH + H+ (R00267, EC 1.1.1.42). Catalysed by isocitrate dehydrogenase: KW076_12135.
4) 2-Oxoglutarate + Enzyme N6-(lipoyl)lysine => [Dihydrolipoyllysine-residue succinyltransferase] S-succinyldihydrolipoyllysine. 2-Oxoglutarate + Thiamin diphosphate <=> 3-Carboxy-1-hydroxypropyl-ThPP + CO2 (R00621, EC 1.2.4.2). Catalysed by multifunctional 2-oxoglutarate metabolism enzyme: KW076_10405. Then: 3-Carboxy-1-hydroxypropyl-ThPP + Enzyme N6-(lipoyl)lysine <=> [Dihydrolipoyllysine-residue succinyltransferase] S-succinyldihydrolipoyllysine + Thiamin diphosphate (R03316, EC 1.2.4.2). Catalysed by multifunctional 2-oxoglutarate metabolism enzyme: KW076_10405. Alternatively: 2-Oxoglutarate + Enzyme N6-(lipoyl)lysine <=> [Dihydrolipoyllysine-residue succinyltransferase] S-succinyldihydrolipoyllysine + CO2 (R01700, EC 1.2.4.2). Catalysed by multifunctional 2-oxoglutarate metabolism enzyme: KW076_10405.
5) [Dihydrolipoyllysine-residue succinyltransferase] S-succinyldihydrolipoyllysine <=> Succinyl-CoA + Enzyme N6-(dihydrolipoyl)lysine. Succinyl-CoA + Enzyme N6-(dihydrolipoyl)lysine <=> CoA + [Dihydrolipoyllysine-residue succinyltransferase] S-succinyldihydrolipoyllysine (R02570, EC 2.3.1.61). Catalysed by multifunctional 2-oxoglutarate metabolism enzyme: KW076_10405.
6) Enzyme N6-(dihydrolipoyl)lysine <=> Enzyme N6-(lipoyl)lysine. Enzyme N6-(dihydrolipoyl)lysine + NAD+ <=> Enzyme N6-(lipoyl)lysine + NADH + H+ (R07618, EC 1.8.1.4). Catalysed by dihydrolipoyl dehydrogenase: lpdA (KW076_07355).
7) Succinyl-CoA <=> Succinate. ATP + Succinate + CoA <=> ADP + Orthophosphate + Succinyl-CoA (R00405, EC 6.2.1.5). Catalysed by succinyl-CoA synthetase alpha subunit: sucD (KW076_12270); succinyl-CoA synthetase beta subunit: sucC (KW076_12275). Alternatively: Succinyl-CoA + Acetate <=> Acetyl-CoA + Succinate (R10343, EC 2.8.3.18). Catalysed by succinyl-CoA:acetate CoA-transferase: KW076_06050.
8) Succinate <=> Fumarate. Quinone + Succinate <=> Hydroquinone + Fumarate (R02164, EC 1.3.5.1). Catalysed by succinate dehydrogenase flavoprotein subunit: sdhA (KW076_11990); succinate dehydrogenase iron-sulfur subunit: KW076_11995; succinate dehydrogenase cytochrome b subunit: sdhC (KW076_11980); succinate dehydrogenase membrane anchor subunit: KW076_11985.
9) Fumarate <=> (S)-Malate. (S)-Malate <=> Fumarate + H2O (R01082, EC 4.2.1.2). Catalysed by fumarate hydratase, class II: KW076_11820.
10) (S)-Malate => Oxaloacetate. (S)-Malate + NAD+ <=> Oxaloacetate + NADH + H+ (R00342, EC 1.1.1.37). Catalysed by malate dehydrogenase: KW076_01495. Alternatively: (S)-Malate + Quinone <=> Oxaloacetate + Hydroquinone (R00361, EC 1.1.5.4). Catalysed by malate dehydrogenase (quinone): KW076_10055.

[Pyruvate oxidation, pyruvate => acetyl-CoA (module M00307, complete in this genome)]
1) Pyruvate + Thiamin diphosphate => 2-(alpha-Hydroxyethyl)thiamine diphosphate. Pyruvate + Thiamin diphosphate <=> 2-(alpha-Hydroxyethyl)thiamine diphosphate + CO2 (R00014, EC 1.2.4.1). Catalysed by pyruvate dehydrogenase E1 component: aceE (KW076_09635).
2) 2-(alpha-Hydroxyethyl)thiamine diphosphate + Enzyme N6-(lipoyl)lysine <=> [Dihydrolipoyllysine-residue acetyltransferase] S-acetyldihydrolipoyllysine + Thiamin diphosphate (R03270, EC 1.2.4.1). Catalysed by pyruvate dehydrogenase E1 component: aceE.
3) [Dihydrolipoyllysine-residue acetyltransferase] S-acetyldihydrolipoyllysine <=> Acetyl-CoA + Enzyme N6-(dihydrolipoyl)lysine. Acetyl-CoA + Enzyme N6-(dihydrolipoyl)lysine <=> CoA + [Dihydrolipoyllysine-residue acetyltransferase] S-acetyldihydrolipoyllysine (R02569, EC 2.3.1.12). Catalysed by pyruvate dehydrogenase E2 component (dihydrolipoyllysine-residue acetyltransferase): sucB (KW076_07350).
- Alternative to steps 1-3: Pyruvate => Acetyl-CoA. Pyruvate + CoA + NAD+ <=> Acetyl-CoA + CO2 + NADH + H+ (R00209, EC 1.2.1.104). Catalysed by pyruvate dehydrogenase E1 component: aceE; dihydrolipoyl dehydrogenase: lpdA; pyruvate dehydrogenase E2 component (dihydrolipoyllysine-residue acetyltransferase): sucB.
4) Enzyme N6-(dihydrolipoyl)lysine <=> Enzyme N6-(lipoyl)lysine. Reaction R07618 (lpdA), as in step 6 of module M00009.

[Further reactions]
- Oxaloacetate => Phosphoenolpyruvate. GTP + Oxaloacetate <=> GDP + Phosphoenolpyruvate + CO2 (R00431, EC 4.1.1.32). Catalysed by phosphoenolpyruvate carboxykinase (GTP): KW076_00175.
- Oxaloacetate => Phosphoenolpyruvate. ITP + Oxaloacetate <=> IDP + Phosphoenolpyruvate + CO2 (R00726, EC 4.1.1.32). Catalysed by phosphoenolpyruvate carboxykinase (GTP): KW076_00175.
- Pyruvate => Oxaloacetate. ATP + Pyruvate + HCO3- <=> ADP + Orthophosphate + Oxaloacetate (R00344, EC 6.4.1.1). Catalysed by pyruvate carboxylase: KW076_07105.

[Compounds on the reference map, across all species]
Pyruvate; Acetyl-CoA; 2-Oxoglutarate; Oxaloacetate; Succinate; Thiamin diphosphate; Phosphoenolpyruvate; Succinyl-CoA; Fumarate; (S)-Malate; Citrate; Isocitrate; cis-Aconitate; 2-(alpha-Hydroxyethyl)thiamine diphosphate; Oxalosuccinate; 3-Carboxy-1-hydroxypropyl-ThPP; Enzyme N6-(lipoyl)lysine; Enzyme N6-(dihydrolipoyl)lysine; [Dihydrolipoyllysine-residue succinyltransferase] S-succinyldihydrolipoyllysine; [Dihydrolipoyllysine-residue acetyltransferase] S-acetyldihydrolipoyllysine

[Modules complete in this genome]
- Citrate cycle, first carbon oxidation, oxaloacetate => 2-oxoglutarate (M00010)
- Citrate cycle, second carbon oxidation, 2-oxoglutarate => oxaloacetate (M00011)
- Gluconeogenesis, oxaloacetate => fructose-6P (M00003)
- Citrate cycle (TCA cycle, Krebs cycle) (M00009)
- Pyruvate oxidation, pyruvate => acetyl-CoA (M00307)
- Methylcitrate cycle (M00982)

[Related pathways]
- Glycolysis / Gluconeogenesis; Ascorbate and aldarate metabolism; Fatty acid biosynthesis; Fatty acid degradation; Oxidative phosphorylation; Arginine biosynthesis; Alanine, aspartate and glutamate metabolism; Valine, leucine and isoleucine degradation; Tyrosine metabolism; D-Amino acid metabolism; Glyoxylate and dicarboxylate metabolism
